Chromatin organisation > post-translational histone modification > histone acetylation > NuA4 histone acetyltransferase complex > TINTIN module
Dioscorea dumetorum, MapMan bin assignment (PLAZA 5.0)

Identifier: 12.3.1.1.3
Parent bin: Chromatin organisation > post-translational histone modification > histone acetylation > NuA4 histone acetyltransferase complex
Child terms with annotated genes: Chromatin organisation > post-translational histone modification > histone acetylation > NuA4 histone acetyltransferase complex > TINTIN module > component EAF7 (2); Chromatin organisation > post-translational histone modification > histone acetylation > NuA4 histone acetyltransferase complex > TINTIN module > methylation reader component MRG (2)

Chromatin organisation > post-translational histone modification > histone acetylation > NuA4 histone acetyltransferase complex > TINTIN module > component EAF7 (2):
DDU801G0177, DDU791G0018

Chromatin organisation > post-translational histone modification > histone acetylation > NuA4 histone acetyltransferase complex > TINTIN module > methylation reader component MRG (2):
DDU540G0001 DDU775G0163
